D-glycero-D-manno-heptose 7-phosphate biosynthesis in Paraglaciecola arctica BSs20135

Class: Carbohydrate biosynthesis. Proteins placed by automatic annotation (unreviewed entries).

Sub-pathway: D-glycero-alpha-D-manno-heptose 7-phosphate and D-glycero-beta-D-manno-heptose 7-phosphate from sedoheptulose 7-phosphate
Step 1 of 1: D-sedoheptulose-7-phosphate isomerase (EC 5.3.1.28). Genes: gmhA (GARC_5207, K6YVD8)
  2 D-sedoheptulose 7-phosphate = D-glycero-alpha-D-manno-heptose 7-phosphate + D-glycero-beta-D-manno-heptose 7-phosphate [RHEA:27489]
